Tyrosine, Tryptophan, and Phenylalanine Metabolism in Capnocytophaga gingivalis ATCC 33624
Subsystem of EMBL GEMs Capnocytophaga gingivalis ATCC 33624, a genome-scale metabolic model of Capnocytophaga gingivalis ATCC 33624. It holds 19 reactions and 14 genes.
The model file names no subsystems; reactions are grouped by the subsystem or pathway that their identifiers have in BiGG, VMH, KEGG or MetaCyc, so a group may be only a fragment of its pathway.

reaction | equation | compartment | EC | gene rule | PMID
DDPA: 3-deoxy-D-arabino-heptulosonate 7-phosphate synthetase | D-Erythrose 4-phosphate + H2O + Phosphoenolpyruvate => 2-Dehydro-3-deoxy-D-arabino-heptonate 7-phosphate + Phosphate | cytosol | 2.5.1.54 | WP_002666533.1 | -
DHQS: 3-dehydroquinate synthase | 2-Dehydro-3-deoxy-D-arabino-heptonate 7-phosphate => 3-Dehydroquinate + Phosphate | cytosol | 4.2.3.4 | WP_002665538.1 or WP_002669523.1 | -
DHQTi: 3-dehydroquinate dehydratase, irreversible | 3-Dehydroquinate => 3-Dehydroshikimate + H2O | cytosol | 4.2.1.10 | aroQ [WP_002667310_1] | -
SHK3Dr: Shikimate dehydrogenase | 3-Dehydroshikimate + H+ + NADPH <=> NADP+ + Shikimate | cytosol | 1.1.1.282 | WP_002666334.1 | -
SHKK: Shikimate kinase | ATP + Shikimate => ADP + H+ + Shikimate 5-phosphate | cytosol | 2.7.1.71 | WP_002669523.1 | -
PSCVT: 3-phosphoshikimate 1-carboxyvinyltransferase | Phosphoenolpyruvate + Shikimate 5-phosphate <=> 5-O-(1-Carboxyvinyl)-3-phosphoshikimate + Phosphate | cytosol | 2.5.1.19 | WP_002667621.1 | -
CHORS: Chorismate synthase | 5-O-(1-Carboxyvinyl)-3-phosphoshikimate => Chorismate + Phosphate | cytosol | 4.2.3.5 | WP_002668412.1 | -
ANS: Anthranilate synthase | Chorismate + L-Glutamine => Anthranilate + L-Glutamate + H+ + Pyruvate | cytosol | 4.1.3.27 | WP_002669641.1 or WP_002669681.1 | -
ANPRT: Anthranilate phosphoribosyltransferase | Anthranilate + 5-Phospho-alpha-D-ribose 1-diphosphate => Diphosphate + N-(5-Phospho-D-ribosyl)anthranilate | cytosol | 2.4.2.18 | WP_002669641.1 or WP_002669681.1 | -
PRAIi: Phosphoribosylanthranilate isomerase (irreversible) | N-(5-Phospho-D-ribosyl)anthranilate => 1-(2-Carboxyphenylamino)-1-deoxy-D-ribulose 5-phosphate | cytosol | 5.3.1.24 | WP_002669687.1 | -
IGPS: Indole-3-glycerol-phosphate synthase | 1-(2-Carboxyphenylamino)-1-deoxy-D-ribulose 5-phosphate + H+ => C'-(3-Indolyl)-glycerol 3-phosphate + CO2 + H2O | cytosol | 4.1.1.48 | WP_002669695.1 | -
TRPS1: Tryptophan synthase (indoleglycerol phosphate) | C'-(3-Indolyl)-glycerol 3-phosphate + L-Serine => Glyceraldehyde 3-phosphate + H2O + L-Tryptophan | cytosol | 4.2.1.20 | WP_002669639.1 and WP_002669677.1 | -
TRPS3: Tryptophan synthase (indoleglycerol phosphate) | C'-(3-Indolyl)-glycerol 3-phosphate => Glyceraldehyde 3-phosphate + Indole | cytosol | 4.2.1.20 | WP_002669639.1 | -
TRPS2: Tryptophan synthase (indole) | Indole + L-Serine => H2O + L-Tryptophan | cytosol | 4.2.1.20 | WP_002669677.1 | -
PHETA1: Phenylalanine transaminase | 2-Oxoglutarate + L-Phenylalanine <=> L-Glutamate + Phenylpyruvate | cytosol | 2.6.1.9 | CGC50_RS03780 [WP_002670659_1] | -
TYRTA: Tyrosine transaminase | 2-Oxoglutarate + L-Tyrosine <=> 3-(4-Hydroxyphenyl)pyruvate + L-Glutamate | cytosol | 2.6.1.1, 2.6.1.5, 2.6.1.57 | CGC50_RS03780 [WP_002670659_1] | -
IOR2b: Indolepyruvate ferredoxin oxidoreductase (phenylpyvurate) | CoA + Phenylpyruvate + Ferredoxin (oxidized form 4:2) <=> CO2 + H+ + Phenylacetyl-CoA + Ferredoxin (reduced form 4:2) | cytosol | - | - | -
CHORM: Chorismate mutase | Chorismate => Prephenate | cytosol | 5.4.99.5 | WP_002666533.1 | -
PPND: Prephenate dehydrogenase | NAD+ + Prephenate => 3-(4-Hydroxyphenyl)pyruvate + CO2 + NADH | cytosol | 1.3.1.12 | - | -

Genes: WP_002669641.1, WP_002669681.1, WP_002666533.1, WP_002668412.1, WP_002665538.1, WP_002669523.1, aroQ, WP_002669695.1, CGC50_RS03780, WP_002669687.1, WP_002667621.1, WP_002666334.1, WP_002669639.1, WP_002669677.1